A KEGG organism pathway
Organism: Bacteroides intestinalis (Prokaryotes > Bacteria > Bacteroidota > Bacteroides)
Projected from a reference pathway through KEGG orthologs, so not all of it need apply to this organism.

Reaction sequence 1:
1) D-Glucose 1-phosphate => dTDP-glucose. dTTP + D-Glucose 1-phosphate <=> Diphosphate + dTDP-glucose (R02328, EC 2.7.7.24). Catalysed by glucose-1-phosphate thymidylyltransferase: rfbA (DXK01_021940).
2) dTDP-glucose => dTDP-4-oxo-6-deoxy-D-glucose. dTDP-glucose <=> dTDP-4-oxo-6-deoxy-D-glucose + H2O (R06513, EC 4.2.1.46). Catalysed by dTDP-glucose 4,6-dehydratase: rfbB (DXK01_021935).
3) dTDP-4-oxo-6-deoxy-D-glucose <=> dTDP-4-dehydro-beta-L-rhamnose (R06514, EC 5.1.3.13). Catalysed by dTDP-4-dehydrorhamnose 3,5-epimerase: rfbC (DXK01_016110).
4) dTDP-4-dehydro-beta-L-rhamnose => dTDP-L-rhamnose. dTDP-L-rhamnose + NADP+ <=> dTDP-4-dehydro-beta-L-rhamnose + NADPH + H+ (R02777, EC 1.1.1.133). Catalysed by dTDP-4-dehydrorhamnose reductase: DXK01_016855, rfbD (DXK01_021180).

Reaction sequence 2:
1) D-Fructose 6-phosphate => D-Mannose 6-phosphate. D-Mannose 6-phosphate <=> D-Fructose 6-phosphate (R00772, EC 5.3.1.8). Catalysed by mannose-6-phosphate isomerase: DXK01_019270.
2) D-Mannose 6-phosphate <=> D-Mannose 1-phosphate (R01818, EC 5.4.2.8). Catalysed by phosphomannomutase: glmM (DXK01_000565).
3) D-Mannose 1-phosphate <=> GDP-mannose. GTP + D-Mannose 1-phosphate <=> Diphosphate + GDP-mannose (R00885, EC 2.7.7.13). Catalysed by mannose-1-phosphate guanylyltransferase: DXK01_007365.
4) GDP-mannose => GDP-4-dehydro-6-deoxy-D-mannose. GDP-mannose <=> GDP-4-dehydro-6-deoxy-D-mannose + H2O (R00888, EC 4.2.1.47). Catalysed by GDPmannose 4,6-dehydratase: gmd (DXK01_017895), gmd (DXK01_017120), gmd (DXK01_020635), gmd (DXK01_018650).
5) GDP-4-dehydro-6-deoxy-D-mannose => GDP-4-amino-4,6-dideoxy-alpha-D-mannose. GDP-4-amino-4,6-dideoxy-alpha-D-mannose + 2-Oxoglutarate <=> GDP-4-dehydro-6-deoxy-D-mannose + L-Glutamate (R10460, EC 2.6.1.102). Catalysed by perosamine synthetase: DXK01_010760.

Further reactions:
UDP-glucose => UDP-glucuronate. UDP-glucose + H2O + 2 NAD+ <=> UDP-glucuronate + 2 NADH + 2 H+ (R00286, EC 1.1.1.22). Catalysed by UDPglucose 6-dehydrogenase: DXK01_018760, DXK01_017960, DXK01_016105.
GDP-4-dehydro-6-deoxy-D-mannose => GDP-L-fucose. GDP-L-fucose + NADP+ <=> GDP-4-dehydro-6-deoxy-D-mannose + NADPH + H+ (R05692, EC 1.1.1.271). Catalysed by GDP-L-fucose synthase: DXK01_018655.
UDP-N-acetyl-alpha-D-glucosamine <=> UDP-N-acetyl-D-mannosamine (R00420, EC 5.1.3.14). Catalysed by UDP-N-acetylglucosamine 2-epimerase (non-hydrolysing): DXK01_018370.

Other genes on the map:
galE (DXK01_018060): UDP-glucose 4-epimerase GalE [K01784; EC 5.1.3.2]
DXK01_018765: NAD-dependent epimerase [K08679; EC 5.1.3.6]

Name of this pathway: O-Antigen nucleotide sugar biosynthesis - Bacteroides intestinalis
KEGG pathway bis00541
Class: Metabolism > Glycan biosynthesis and metabolism

Modules complete in this genome:
CMP-KDO biosynthesis, ribulose-5P => CMP-KDO (M00063)
dTDP-L-Rha biosynthesis, Glc-1P => dTDP-L-Rha (M00793)
CMP-KDN biosynthesis, Man-6P => CMP-KDN (M00954)
GDP-L-Fuc biosynthesis, GDP-Man => GDP-L-Fuc (M01016)
GDP-D-Rha4N biosynthesis, Fru-6P => GDP-D-Rha4N (M01006)
